Enterobactin biosynthesis in Acinetobacter baumannii

Class: Siderophore biosynthesis. Proteins placed by automatic annotation (unreviewed entries).

Member. Genes: basI (A7M90_05050, Q76HJ0), basI (ABUW_1187, A0A0D5YG99)
  apo-[peptidyl-carrier protein] + CoA = holo-[peptidyl-carrier protein] + adenosine 3',5'-bisphosphate + H(+) [RHEA:46228]
  apo-[aryl-carrier protein] + CoA = holo-[aryl-carrier protein] + adenosine 3',5'-bisphosphate + H(+) [RHEA:48404]
Member. Genes: Q840C6
  apo-[aryl-carrier protein] + CoA = holo-[aryl-carrier protein] + adenosine 3',5'-bisphosphate + H(+) [RHEA:48404]
  apo-[peptidyl-carrier protein] + CoA = holo-[peptidyl-carrier protein] + adenosine 3',5'-bisphosphate + H(+) [RHEA:46228]
